Organism: Lachnobacterium bovis. Proteins placed by automatic annotation (unreviewed entries).

Sub-pathway: dimethylallyl diphosphate from (2E)-4-hydroxy-3-methylbutenyl diphosphate
Step 1 of 1: 4-hydroxy-3-methylbut-2-enyl diphosphate reductase (EC 1.17.7.4). Genes: ispH (SAMN02910429_00599, A0A1H9QL29)
  isopentenyl diphosphate + 2 oxidized [2Fe-2S]-[ferredoxin] + H2O = (2E)-4-hydroxy-3-methylbut-2-enyl diphosphate + 2 reduced [2Fe-2S]-[ferredoxin] + 2 H(+) [RHEA:24488]
  dimethylallyl diphosphate + 2 oxidized [2Fe-2S]-[ferredoxin] + H2O = (2E)-4-hydroxy-3-methylbut-2-enyl diphosphate + 2 reduced [2Fe-2S]-[ferredoxin] + 2 H(+) [RHEA:24825]

Pathway: dimethylallyl diphosphate biosynthesis (isoprenoid biosynthesis) in Lachnobacterium bovis.
